Glutathione biosynthesis in Penicillium coprophilum

Class: Sulfur metabolism. Proteins placed by automatic annotation (unreviewed entries).

Sub-pathway: glutathione from L-cysteine and L-glutamate
Step 1 of 2: glutamate--cysteine ligase (EC 6.3.2.2). Genes: PENCOP_c008G07302 (A0A1V6UIM7)
  L-cysteine + L-glutamate + ATP = gamma-L-glutamyl-L-cysteine + ADP + phosphate + H(+) [RHEA:13285]
Step 2 of 2: glutathione synthase (EC 6.3.2.3). Genes: PENCOP_c006G06612 (A0A1V6UNQ6)
  gamma-L-glutamyl-L-cysteine + glycine + ATP = glutathione + ADP + phosphate + H(+) [RHEA:13557]

Not placed at a step:
Other members. Genes: PENCOP_c008G04898 (A0A1V6UJG5)
